A KEGG organism pathway
Organism: Flagellimonas aurea (Prokaryotes > Bacteria > Bacteroidota > Flagellimonas)
Derived from the reference map by orthology, which does not show that the pathway is active here.
Only part of this genome's gene assignments is listed here.

[Reactions]
  2-Oxo-3-hydroxy-4-phosphobutanoate <=> O-Phospho-4-hydroxy-L-threonine. O-Phospho-4-hydroxy-L-threonine + 2-Oxoglutarate <=> 2-Oxo-3-hydroxy-4-phosphobutanoate + L-Glutamate (R05085, EC 2.6.1.52). Catalysed by phosphoserine aminotransferase: serC (ABWH94_13510).
  Pyridoxine phosphate => Pyridoxal phosphate. Pyridoxine phosphate + Oxygen <=> Hydrogen peroxide + Pyridoxal phosphate (R00278, EC 1.4.3.5). Catalysed by pyridoxamine 5'-phosphate oxidase: pdxH (ABWH94_16750).
  O-Phospho-4-hydroxy-L-threonine => 4-Hydroxy-L-threonine. O-Phospho-4-hydroxy-L-threonine + H2O <=> 4-Hydroxy-L-threonine + Orthophosphate (R05086, EC 4.2.3.1). Catalysed by threonine synthase: thrC (ABWH94_15700).
  Pyridoxine <=> Pyridoxal. Pyridoxine + Oxygen <=> Pyridoxal + Hydrogen peroxide (R01711, EC 1.4.3.5). Catalysed by pyridoxamine 5'-phosphate oxidase: pdxH.
  Pyridoxamine phosphate => Pyridoxal phosphate. Pyridoxamine phosphate + H2O + Oxygen <=> Pyridoxal phosphate + Ammonia + Hydrogen peroxide (R00277, EC 1.4.3.5). Catalysed by pyridoxamine 5'-phosphate oxidase: pdxH.
  Pyridoxamine <=> Pyridoxal. Pyridoxamine + H2O + Oxygen <=> Pyridoxal + Ammonia + Hydrogen peroxide (R01710, EC 1.4.3.5). Catalysed by pyridoxamine 5'-phosphate oxidase: pdxH.

The pathway described above: Vitamin B6 metabolism - Flagellimonas aurea
KEGG pathway faw00750
Class: Metabolism > Metabolism of cofactors and vitamins
